A KEGG organism pathway
Organism: Ovis aries (sheep) (Eukaryotes > Animals > Mammals > Artiodactyla)
Derived from the reference map by orthology, which does not show that the pathway is active here.

Reaction sequence 1
1) D-Galactose <=> alpha-D-Galactose (R10619, EC 5.1.3.3). Catalysed by aldose 1-epimerase: GALM (101119196).
2) alpha-D-Galactose => alpha-D-Galactose 1-phosphate. ATP + alpha-D-Galactose <=> ADP + alpha-D-Galactose 1-phosphate (R01092, EC 2.7.1.6). Catalysed by galactokinase: GALK1 (101119657).
3) alpha-D-Galactose 1-phosphate + UDP-glucose <=> UDP-alpha-D-galactose + D-Glucose 1-phosphate. UDP-glucose + alpha-D-Galactose 1-phosphate <=> D-Glucose 1-phosphate + UDP-alpha-D-galactose (R00955, EC 2.7.7.12). Catalysed by UDPglucose--hexose-1-phosphate uridylyltransferase: GALT (101120986).
4) UDP-alpha-D-galactose <=> UDP-glucose. UDP-glucose <=> UDP-alpha-D-galactose (R00291, EC 5.1.3.2). Catalysed by UDP-glucose 4-epimerase: GALE (101120144).

Further reactions
- D-Galactose <=> Galactitol. D-Galactose + NADH + H+ <=> Galactitol + NAD+ (R01093, EC 1.1.1.21). Catalysed by aldehyde reductase: 101102371, 101107697, AKR1B1 (101120824).
- D-Tagatose 6-phosphate <=> D-Tagatose 1,6-bisphosphate. D-Tagatose 6-phosphate + ATP <=> D-Tagatose 1,6-bisphosphate + ADP (R03236, EC 2.7.1.11). Catalysed by 6-phosphofructokinase 1: PFKP (101108592), PFKL (443164), PFKM (443489).
- D-Tagatose 6-phosphate <=> D-Tagatose 1,6-bisphosphate. CTP + D-Tagatose 6-phosphate <=> CDP + D-Tagatose 1,6-bisphosphate (R03237, EC 2.7.1.11). Catalysed by 6-phosphofructokinase 1: PFKP, PFKL, PFKM.
- D-Tagatose 6-phosphate <=> D-Tagatose 1,6-bisphosphate. UTP + D-Tagatose 6-phosphate <=> UDP + D-Tagatose 1,6-bisphosphate (R03238, EC 2.7.1.11). Catalysed by 6-phosphofructokinase 1: PFKP, PFKL, PFKM.
- D-Tagatose 6-phosphate <=> D-Tagatose 1,6-bisphosphate. ITP + D-Tagatose 6-phosphate <=> IDP + D-Tagatose 1,6-bisphosphate (R03239, EC 2.7.1.11). Catalysed by 6-phosphofructokinase 1: PFKP, PFKL, PFKM.
- D-Galactose <=> Galactitol. D-Galactose + NADPH + H+ <=> Galactitol + NADP+ (R01095, EC 1.1.1.21). Catalysed by aldehyde reductase: 101102371, 101107697, AKR1B1.
- UDP-alpha-D-galactose => Lactose. UDP-alpha-D-galactose + D-Glucose <=> UDP + Lactose (R00503, EC 2.4.1.22). Catalysed by alpha-lactalbumin: LALBA (443386); beta-1,4-galactosyltransferase 1: B4GALT1 (100620048); beta-1,4-galactosyltransferase 2: B4GALT2 (101114825).
- Lactose => alpha-D-Glucose + D-Galactose. Lactose + H2O <=> alpha-D-Glucose + D-Galactose (R01678, EC 3.2.1.108, 3.2.1.23). Catalysed by lactase-phlorizin hydrolase: LCT (101104042); beta-galactosidase: GLB1 (101112930).
- alpha-D-Glucose <=> alpha-D-Glucose 6-phosphate. ATP + alpha-D-Glucose <=> ADP + alpha-D-Glucose 6-phosphate (R01786, EC 2.7.1.1, 2.7.1.2). Catalysed by hexokinase: HK1 (100036759), HK2 (101107690), HKDC1 (101107841), HK3 (101119209); glucokinase: GCK (101117412).
- alpha-D-Glucose 6-phosphate <=> alpha-D-Glucose. alpha-D-Glucose 6-phosphate + H2O <=> alpha-D-Glucose + Orthophosphate (R01788, EC 3.1.3.9). Catalysed by glucose-6-phosphatase: G6PC1 (100037689), G6PC3 (101113421), G6PC2 (101121493).
- alpha-D-Galactosyl-(1->3)-1D-myo-inositol <=> D-Galactose + myo-Inositol. alpha-D-Galactosyl-(1->3)-1D-myo-inositol + H2O <=> myo-Inositol + D-Galactose (R01194, EC 3.2.1.22). Catalysed by alpha-galactosidase: GLA (101106236).
- Raffinose => Sucrose. Raffinose + H2O <=> D-Galactose + Sucrose (R01103, EC 3.2.1.22). Catalysed by alpha-galactosidase: GLA.
- Sucrose => D-Glucose + D-Fructose. Sucrose + H2O <=> D-Fructose + D-Glucose (R00801, EC 3.2.1.10, 3.2.1.20, 3.2.1.48). Catalysed by sucrase-isomaltase: SI (101102774); maltase-glucoamylase: MGAM (101113407), 101113672; lysosomal alpha-glucosidase: GAA (101121692); neutral alpha-glucosidase C: GANC (101117423).
- Melibiose => D-Galactose + D-Glucose. Melibiose + H2O <=> D-Galactose + D-Glucose (R01101, EC 3.2.1.22). Catalysed by alpha-galactosidase: GLA.
- Stachyose => D-Galactose + Raffinose. Stachyose + H2O <=> Raffinose + D-Galactose (R03634, EC 3.2.1.22). Catalysed by alpha-galactosidase: GLA.
- D-Gal alpha 1->6D-Gal alpha 1->6D-Glucose => Melibiose + D-Galactose. D-Gal alpha 1->6D-Gal alpha 1->6D-Glucose + H2O <=> D-Galactose + Melibiose (R05549, EC 3.2.1.22). Catalysed by alpha-galactosidase: GLA.
- D-Glucose 1-phosphate <=> UDP-glucose. UTP + D-Glucose 1-phosphate <=> Diphosphate + UDP-glucose (R00289, EC 2.7.7.9). Catalysed by UTP--glucose-1-phosphate uridylyltransferase: UGP2 (101115777).
- D-Glucose 1-phosphate <=> alpha-D-Glucose 6-phosphate (R00959, EC 5.4.2.2). Catalysed by phosphoglucomutase: PGM1 (101109225); phosphoglucomutase / phosphopentomutase: PGM2 (101111285).
- 3-beta-D-Galactosyl-sn-glycerol <=> Glycerol + D-Galactose. 3-beta-D-Galactosyl-sn-glycerol + H2O <=> D-Galactose + Glycerol (R01104, EC 3.2.1.22). Catalysed by alpha-galactosidase: GLA.
- Epimelibiose <=> D-Mannose + D-Galactose. Epimelibiose + H2O <=> D-Mannose + D-Galactose (R01329, EC 3.2.1.22). Catalysed by alpha-galactosidase: GLA.
- Melibiitol <=> D-Sorbitol + D-Galactose. Melibiitol + H2O <=> D-Sorbitol + D-Galactose (R02926, EC 3.2.1.22). Catalysed by alpha-galactosidase: GLA.

The pathway described above: Galactose metabolism - Ovis aries (sheep)
KEGG pathway oas00052
Class: Metabolism > Carbohydrate metabolism

Modules complete in this genome
- Galactose degradation, Leloir pathway, galactose => alpha-D-glucose-1P (M00632)
- UDP-Gal biosynthesis, Gal => UDP-Gal (M00554)
